A KEGG organism pathway
Organism: Methylocella silvestris (Prokaryotes > Bacteria > Alphaproteobacteria > Methylocella)
Projected from a reference pathway through KEGG orthologs, so not all of it need apply to this organism.

Genes
- Msil_0675: ribosomal protein S1 [K02945]
- Msil_1694: ribosomal protein S2 [K02967]
- Msil_0574: ribosomal protein S3 [K02982]
- Msil_0105: RNA-binding S4 domain protein [K02986]
- Msil_0563: ribosomal protein S5 [K02988]
- Msil_0898: ribosomal protein S6 [K02990]
- Msil_0584: ribosomal protein S7 [K02992]
- Msil_0566: ribosomal protein S8 [K02994]
- Msil_1872: ribosomal protein S9 [K02996]
- Msil_0581: ribosomal protein S10 [K02946]
- Msil_2990: ribosomal protein S11 [K02948]
- Msil_0585: ribosomal protein S12 [K02950]
- Msil_2989: ribosomal protein S13 [K02952]
- Msil_0567: ribosomal protein S14 [K02954]
- Msil_0269: ribosomal protein S15 [K02956]
- Msil_2982: ribosomal protein S16 [K02959]
- Msil_0571: ribosomal protein S17 [K02961]
- Msil_0899: ribosomal protein S18 [K02963]
- Msil_0576: ribosomal protein S19 [K02965]
- Msil_3922: ribosomal protein S20 [K02968]
- Msil_2287: ribosomal protein S21 [K02970]
- Msil_3865: ribosomal protein L1 [K02863]
- Msil_0577: ribosomal protein L2 [K02886]
- Msil_0580: ribosomal protein L3 [K02906]
- Msil_0579: ribosomal protein L4/L1e [K02926]
- Msil_0568: ribosomal protein L5 [K02931]
- Msil_0565: ribosomal protein L6 [K02933]
- Msil_3867: ribosomal protein L7/L12 [K02935]
- Msil_0901: ribosomal protein L9 [K02939]
- Msil_3866: ribosomal protein L10 [K02864]
- Msil_3864: ribosomal protein L11 [K02867]
- Msil_1873: ribosomal protein L13 [K02871]
- Msil_0570: ribosomal protein L14 [K02874]
- Msil_0561: ribosomal protein L15 [K02876]
- Msil_0573: ribosomal protein L16 [K02878]
- Msil_2992: ribosomal protein L17 [K02879]
- Msil_0564: ribosomal protein L18 [K02881]
- Msil_0638: ribosomal protein L19 [K02884]
- Msil_1836: ribosomal protein L20 [K02887]
- Msil_3283: ribosomal protein L21 [K02888]
- Msil_0575: ribosomal protein L22 [K02890]
- Msil_0578: Ribosomal protein L25/L23 [K02892]
- Msil_0569: ribosomal protein L24 [K02895]
- Msil_1633: ribosomal 5S rRNA E-loop binding protein Ctc/L25/TL5 [K02897]
- Msil_3282: ribosomal protein L27 [K02899]
- Msil_0325: ribosomal protein L28 [K02902]
- Msil_0572: ribosomal protein L29 [K02904]
- Msil_0562: ribosomal protein L30 [K02907]
- Msil_1008: ribosomal protein L31 [K02909]
- Msil_0820: ribosomal protein L32 [K02911]
- Msil_3842: ribosomal protein L33 [K02913]
- Msil_1199: ribosomal protein L34 [K02914]
- Msil_1835: ribosomal protein L35 [K02916]
- Msil_1786: ribosomal protein L36 [K02919]
- Msil_R0033: 16S ribosomal RNA [K01977]
- Msil_R0043: 16S ribosomal RNA [K01977]
- Msil_R0030: 23S ribosomal RNA [K01980]
- Msil_R0040: 23S ribosomal RNA [K01980]
- Msil_R0029: 5S ribosomal RNA [K01985]
- Msil_R0039: 5S ribosomal RNA [K01985]

The pathway described above: Ribosome - Methylocella silvestris
KEGG pathway msl03010
Class: Genetic Information Processing > Translation
